Organism: Eucalyptus grandis
Source: MapMan bin assignment (PLAZA 5.0)

Genes assigned to this bin (1):
- LOC104423225 (cinnamoyl-CoA reductase 1-like)

MapMan bin: Cell wall organisation > lignin > monolignol biosynthesis > cinnamoyl-CoA reductase (CCR)
Identifier: 21.6.1.5
Parent bin: Cell wall organisation > lignin > monolignol biosynthesis
